Pathway: Valine, leucine and isoleucine degradation - Serratia odorifera
KEGG pathway sof00280
Organism: Serratia odorifera (Prokaryotes > Bacteria > Enterobacteria > Serratia)
Projected from a reference pathway through KEGG orthologs, so not all of it need apply to this organism.
Class: Metabolism > Amino acid metabolism

Reactions
- L-Leucine <=> 4-Methyl-2-oxopentanoate. L-Leucine + 2-Oxoglutarate <=> 4-Methyl-2-oxopentanoate + L-Glutamate (R01090, EC 2.6.1.42). Catalysed by branched-chain amino acid aminotransferase: ilvE (NCTC11214_01480).
- Enzyme N6-(dihydrolipoyl)lysine => Enzyme N6-(lipoyl)lysine. Enzyme N6-(dihydrolipoyl)lysine + NAD+ <=> Enzyme N6-(lipoyl)lysine + NADH + H+ (R07618, EC 1.8.1.4). Catalysed by dihydrolipoyl dehydrogenase: merA (NCTC11214_01510), lpdA (NCTC11214_02609).
- 2-Methylbut-2-enoyl-CoA => (2S,3S)-3-Hydroxy-2-methylbutanoyl-CoA. (2S,3S)-3-Hydroxy-2-methylbutanoyl-CoA <=> 2-Methylbut-2-enoyl-CoA + H2O (R04204, EC 4.2.1.17). Catalysed by enoyl-CoA hydratase: echA8 (NCTC11214_03719); 3-hydroxyacyl-CoA dehydrogenase / enoyl-CoA hydratase / 3-hydroxybutyryl-CoA epimerase: fadJ (NCTC11214_03297); 3-hydroxyacyl-CoA dehydrogenase / enoyl-CoA hydratase / 3-hydroxybutyryl-CoA epimerase / enoyl-CoA isomerase: fadB_2 (NCTC11214_02057).
- (2S,3S)-3-Hydroxy-2-methylbutanoyl-CoA <=> 2-Methylacetoacetyl-CoA. (2S,3S)-3-Hydroxy-2-methylbutanoyl-CoA + NAD+ <=> 2-Methylacetoacetyl-CoA + NADH + H+ (R04203, EC 1.1.1.35). Catalysed by 3-hydroxyacyl-CoA dehydrogenase / enoyl-CoA hydratase / 3-hydroxybutyryl-CoA epimerase: fadJ; 3-hydroxyacyl-CoA dehydrogenase / enoyl-CoA hydratase / 3-hydroxybutyryl-CoA epimerase / enoyl-CoA isomerase: fadB_2.
- 2-Methylacetoacetyl-CoA => Propanoyl-CoA + Acetyl-CoA. Propanoyl-CoA + Acetyl-CoA <=> CoA + 2-Methylacetoacetyl-CoA (R00927, EC 2.3.1.16). Catalysed by acetyl-CoA acyltransferase: fadA (NCTC11214_02056), fadI (NCTC11214_03296).
- Acetyl-CoA <=> Acetoacetyl-CoA. 2 Acetyl-CoA <=> CoA + Acetoacetyl-CoA (R00238, EC 2.3.1.16). Catalysed by acetyl-CoA acyltransferase: fadA, fadI.
- 2-Methylprop-2-enoyl-CoA => (S)-3-Hydroxyisobutyryl-CoA. 2-Methylprop-2-enoyl-CoA + H2O <=> (S)-3-Hydroxyisobutyryl-CoA (R04224, EC 4.2.1.17). Catalysed by enoyl-CoA hydratase: echA8; 3-hydroxyacyl-CoA dehydrogenase / enoyl-CoA hydratase / 3-hydroxybutyryl-CoA epimerase: fadJ; 3-hydroxyacyl-CoA dehydrogenase / enoyl-CoA hydratase / 3-hydroxybutyryl-CoA epimerase / enoyl-CoA isomerase: fadB_2.
- (S)-Methylmalonate semialdehyde => Methylmalonate. (S)-Methylmalonate semialdehyde + NAD+ + H2O <=> Methylmalonate + NADH + H+ (R03869, EC 1.2.1.3). Catalysed by aldehyde dehydrogenase (NAD+): feaB_2 (NCTC11214_00495), xylG_1 (NCTC11214_00930), astD_2 (NCTC11214_03936), puuC_2 (NCTC11214_04454).
- 3-Methylcrotonyl-CoA <=> 3-Hydroxyisovaleryl-CoA. 3-Hydroxyisovaleryl-CoA <=> 3-Methylcrotonyl-CoA + H2O (R04137, EC 4.2.1.17). Catalysed by enoyl-CoA hydratase: echA8; 3-hydroxyacyl-CoA dehydrogenase / enoyl-CoA hydratase / 3-hydroxybutyryl-CoA epimerase: fadJ; 3-hydroxyacyl-CoA dehydrogenase / enoyl-CoA hydratase / 3-hydroxybutyryl-CoA epimerase / enoyl-CoA isomerase: fadB_2.
- L-Valine <=> 3-Methyl-2-oxobutanoic acid. L-Valine + 2-Oxoglutarate <=> 3-Methyl-2-oxobutanoic acid + L-Glutamate (R01214, EC 2.6.1.42). Catalysed by branched-chain amino acid aminotransferase: ilvE.
- 2-Methyl-3-oxopropanoate => Propanoyl-CoA. 2-Methyl-3-oxopropanoate + CoA + NAD+ <=> Propanoyl-CoA + CO2 + NADH + H+ (R00922, EC 1.2.1.27). Catalysed by malonate-semialdehyde dehydrogenase (acetylating) / methylmalonate-semialdehyde dehydrogenase: mmsA (NCTC11214_01427).
- L-Isoleucine <=> (S)-3-Methyl-2-oxopentanoic acid. L-Isoleucine + 2-Oxoglutarate <=> (S)-3-Methyl-2-oxopentanoic acid + L-Glutamate (R02199, EC 2.6.1.42). Catalysed by branched-chain amino acid aminotransferase: ilvE.
- L-3-Aminoisobutanoate <=> (S)-Methylmalonate semialdehyde. L-3-Aminoisobutanoate + 2-Oxoglutarate <=> (S)-Methylmalonate semialdehyde + L-Glutamate (R04188, EC 2.6.1.22). Catalysed by 4-aminobutyrate aminotransferase / (S)-3-amino-2-methylpropionate transaminase / 5-aminovalerate transaminase: gabT (NCTC11214_04466).
